Organism: Paremcibacter congregatus. Proteins placed by automatic annotation (unreviewed entries).

Sub-pathway: glycine from L-threonine
Step 1 of 2: L-threonine 3-dehydrogenase (EC 1.1.1.103). Genes: tdh (CRD36_11740, A0A2G4YQ71)
  L-threonine + NAD(+) = (2S)-2-amino-3-oxobutanoate + NADH + H(+) [RHEA:13161]
Step 2 of 2: glycine C-acetyltransferase (EC 2.3.1.29). Genes: kbl (CRD36_11735, A0A2G4YQ70)
  glycine + acetyl-CoA = (2S)-2-amino-3-oxobutanoate + CoA [RHEA:20736]

Pathway: L-threonine degradation via oxydo-reductase pathway (amino-acid degradation) in Paremcibacter congregatus.
